Organism: Pseudoalteromonas porphyrae. Proteins placed by automatic annotation (unreviewed entries).

Sub-pathway: precorrin-2 from uroporphyrinogen III
Step 1 of 1: uroporphyrinogen-III C-methyltransferase (EC 2.1.1.107); precorrin-2 dehydrogenase (EC 1.3.1.76); sirohydrochlorin ferrochelatase (EC 4.99.1.4). Genes: cysG (ADS77_20510, A0A0N1ECD7)
  uroporphyrinogen III + 2 S-adenosyl-L-methionine = precorrin-2 + 2 S-adenosyl-L-homocysteine + H(+) [RHEA:32459]
  precorrin-2 + NAD(+) = sirohydrochlorin + NADH + 2 H(+) [RHEA:15613]
  siroheme + 2 H(+) = sirohydrochlorin + Fe(2+) [RHEA:24360]

Pathway: siroheme biosynthesis (porphyrin-containing compound metabolism) in Pseudoalteromonas porphyrae.
